One subsystem of AGORA2 Paeniclostridium sordellii SSCC37615, a genome-scale metabolic model of Paeniclostridium sordellii SSCC37615, version 2.01: 5 reactions and 5 genes.
Reactions are grouped by the subsystem they have in other AGORA2 strains.

1. D-Fructose 1-Phosphate D-Glyceraldehyde-3-Phosphate-Lyase, EC 4.1.2.13
   D-Fructose 1-phosphate ⇌ Dihydroxyacetone phosphate + D-Glyceraldehyde  (cytoplasm)
   Genes: Paeniclostridium_sordellii_SSCC37615__.RAST.CDS.2960

2. L-fucose isomerase, EC 5.3.1.25
   L-fucose ⇌ L-fuculose  (cytoplasm)
   Genes: Paeniclostridium_sordellii_SSCC37615__.RAST.CDS.1256

3. L-fuculokinase, EC 2.7.1.51
   ATP + L-fuculose → ADP + L-Fuculose 1-phosphate + proton  (cytoplasm)
   Genes: Paeniclostridium_sordellii_SSCC37615__.RAST.CDS.1257

4. Alpha-galactosidase (EC 3.2.1.22)
   Water + mannotriose (beta-1,4) ⇌ D-Galactose + Melibiose  (cytoplasm)
   Genes: Paeniclostridium_sordellii_SSCC37615__.RAST.CDS.601

5. Phosphomannomutase, EC 5.4.2.8
   D-Mannose 1-phosphate ⇌ D-Mannose 6-phosphate  (cytoplasm)
   Genes: Paeniclostridium_sordellii_SSCC37615__.RAST.CDS.2619

Genes: Paeniclostridium_sordellii_SSCC37615__.RAST.CDS.2960, Paeniclostridium_sordellii_SSCC37615__.RAST.CDS.1256, Paeniclostridium_sordellii_SSCC37615__.RAST.CDS.1257, Paeniclostridium_sordellii_SSCC37615__.RAST.CDS.601, Paeniclostridium_sordellii_SSCC37615__.RAST.CDS.2619

Subsystem: Fructose and mannose metabolism